Valine, leucine and isoleucine degradation in Paenibacillus rhizosphaerae FSL R5 0378
Subsystem of EMBL GEMs Paenibacillus rhizosphaerae FSL R5 0378, a genome-scale metabolic model of Paenibacillus rhizosphaerae FSL R5 0378. It holds 7 reactions and 6 genes.
The model file names no subsystems; reactions are grouped by the subsystem or pathway that their identifiers have in BiGG, VMH, KEGG or MetaCyc, so a group may be only a fragment of its pathway.

reaction | equation | compartment | EC | gene rule | PMID
ECOAH12: 3-hydroxyacyl-CoA dehydratase (3-hydroxyisobutyryl-CoA) (mitochondria) | H2O + 2-Methylprop-2-enoyl-CoA → (S)-3-Hydroxyisobutyryl-CoA | cytosol | 4.2.1.17 | - | -
ECOAH9ir: 2 Methylprop 2 enoyl CoA  2 Methylbut 2 enoyl CoA | H2O + Trans-2-Methylbut-2-enoyl-CoA ⇌ (S)-3-Hydroxy-2-methylbutyryl-CoA | cytosol | 4.2.1.17 | - | -
HACD9: 3 hydroxyacyl CoA dehydrogenase  2 Methylacetoacetyl CoA | Nicotinamide adenine dinucleotide + (S)-3-Hydroxy-2-methylbutyryl-CoA ⇌ H+ + Nicotinamide adenine dinucleotide - reduced + 2-Methyl-3-acetoacetyl-CoA | cytosol | 1.1.1.35 | WP_076165409.1 | -
MACCOAT: 2-Methylacetyl-CoA thiolase | Coenzyme A + 2-Methyl-3-acetoacetyl-CoA → Acetyl-CoA + Propanoyl-CoA | cytosol | 2.3.1.9 | WP_076165407.1 | -
OIVD1r: 2-oxoisovalerate dehydrogenase (acylating; 4-methyl-2-oxopentaoate) | 4-Methyl-2-oxopentanoate + Coenzyme A + Nicotinamide adenine dinucleotide → CO2 + Nicotinamide adenine dinucleotide - reduced + Isovaleryl-CoA | cytosol | 1.2.1.25 | WP_076170033.1 and WP_076170034.1 and WP_076170035.1 and WP_076170036.1 | -
OIVD2: 2-oxoisovalerate dehydrogenase (acylating; 3-methyl-2-oxobutanoate) | 3-Methyl-2-oxobutanoate + Coenzyme A + Nicotinamide adenine dinucleotide → CO2 + Nicotinamide adenine dinucleotide - reduced + Isobutyryl-CoA | cytosol | 1.2.1.25 | WP_076170033.1 and WP_076170034.1 and WP_076170035.1 and WP_076170036.1 | -
OIVD3: 2-oxoisovalerate dehydrogenase (acylating; 3-methyl-2-oxopentanoate) | (S)-3-Methyl-2-oxopentanoate + Coenzyme A + Nicotinamide adenine dinucleotide → CO2 + Nicotinamide adenine dinucleotide - reduced + 2-Methylbutanoyl-CoA | cytosol | 1.2.1.25 | WP_076170033.1 and WP_076170034.1 and WP_076170035.1 and WP_076170036.1 | -

Genes: WP_076165409.1, WP_076165407.1, WP_076170033.1, WP_076170034.1, WP_076170035.1, WP_076170036.1